Lysine biosynthesis in Pseudoalteromonas phenolica KCTC 12086

Genome GCF_001444405.1 (Gammaproteobacteria); 11 of 12 orthologous groups present.

- MetL1, Aspartate kinase (COG0527; EC 2.7.2.4): PP2015_RS07460 (WP_058029668.1, 448 aa), PP2015_RS13750 (WP_058030854.1, 804 aa), PP2015_RS15365 (WP_058031141.1, 782 aa), PP2015_RS17815 (WP_058031815.1, 406 aa)
- Asd, Aspartate-semialdehyde dehydrogenase (COG0136; EC 1.2.1.11): PP2015_RS10525 (WP_058030247.1, 338 aa), PP2015_RS21505 (WP_058032530.1, 369 aa)
- DapA, 4-hydroxy-tetrahydrodipicolinate synthase (COG0329; EC 4.3.3.7): PP2015_RS08005 (WP_058029770.1, 322 aa), PP2015_RS16085 (WP_058031269.1, 294 aa), PP2015_RS21150 (WP_058032462.1, 304 aa)
- DapB, 4-hydroxy-tetrahydrodipicolinate reductase (COG0289; EC 1.17.1.8): PP2015_RS11975 (WP_058030559.1, 266 aa)
- DapD, Tetrahydrodipicolinate N-succinyltransferase (COG2171; EC 2.3.1.117): PP2015_RS11735 (WP_058030526.1, 275 aa), PP2015_RS16090 (WP_058031270.1, 246 aa)
- AbgB, N-acetyldiaminopimelate deacetylase (COG1473; EC 3.5.1.47): PP2015_RS12350 (WP_058030631.1, 435 aa)
- DapF, Diaminopimelate epimerase (COG0253; EC 5.1.1.7): PP2015_RS00270 (WP_058028355.1, 276 aa)
- LysA, Diaminopimelate decarboxylase (COG0019; EC 4.1.1.20): PP2015_RS00275 (WP_058028357.1, 417 aa), PP2015_RS02440 (WP_058028761.1, 404 aa), PP2015_RS16095 (WP_058031271.1, 401 aa)
- ARO8, 2-aminoadipate aminotransferase (COG1167; EC 2.6.1.39): PP2015_RS04250 (WP_058029097.1, 463 aa), PP2015_RS20050 (WP_058032263.1, 486 aa)
- LysX, LysW-2-aminoadipate ligase (COG0189; EC 6.3.2.43): PP2015_RS01795 (WP_058028645.1, 348 aa), PP2015_RS03555 (WP_058028976.1, 301 aa), PP2015_RS12425 (WP_058030646.1, 318 aa), PP2015_RS15135 (WP_058031098.1, 457 aa), PP2015_RS15140 (WP_058031099.1, 311 aa)
- Lys2b, 2-aminoadipate reductase (COG3320; EC 1.2.1.31): PP2015_RS05605 (WP_058029336.1, 1441 aa), PP2015_RS21975 (WP_058032214.1, 6705 aa)
Not found in this genome: Saccharopine reductase (COG1748)
